Organism: Maribacter algicola. Proteins placed by automatic annotation (unreviewed entries).

Member: aldose 1-epimerase (EC 5.1.3.3). Genes: DZC72_00615 (A0A3R8Q3S3), DZC72_13075 (A0A3R8RM86)
  alpha-D-glucose = beta-D-glucose [RHEA:10264]
Other members. Genes: DZC72_17435 (A0A3R8R0B4)

Pathway: hexose metabolism (carbohydrate metabolism) in Maribacter algicola.
